Organism: Oryza alta
Source: MapMan bin assignment (PLAZA 5.0)

Genes assigned to this bin (11):
GWHGAZTO048782, GWHGAZTO048783, GWHGAZTO048787, GWHGAZTO051516, GWHGAZTO095370, GWHGAZTO095372, GWHGAZTO095373, GWHGAZTO095374, GWHGAZTO095377, GWHGAZTO095378, GWHGAZTO097939

MapMan bin: Chromatin organisation > nucleosome remodeling > ISWI chromatin remodeling complexes > ISWI-CRA complex > component ARID5
Identifier: 12.4.2.3.2
Parent bin: Chromatin organisation > nucleosome remodeling > ISWI chromatin remodeling complexes > ISWI-CRA complex
